Amino acids and related molecules in Roseovarius mucosus SMR3
Subsystem of EMBL GEMs Roseovarius mucosus SMR3, a genome-scale metabolic model of Roseovarius mucosus SMR3. It holds 10 reactions and 7 genes.
The model file names no subsystems; reactions are grouped by the subsystem or pathway that their identifiers have in BiGG, VMH, KEGG or MetaCyc, so a group may be only a fragment of its pathway.

1. Arginase (ARGN_1), EC 3.5.3.1
   L-Arginine + H2O -> Urea + L Ornithine  (cytosol)
   Genes: WP_008282235.1

2. Ornithine carbamoyltransferase (OCBT_1), EC 2.1.3.3
   Carbamoyl phosphate + L Ornithine <-> L-Citrulline + H+ + Phosphate  (cytosol)
   Genes: WP_008283153.1

3. Dihydroxy acid dehydratase  2 3 dihydroxy 3 methylpentanoate (DHAD3)
   (R)-2,3-Dihydroxy-3-methylpentanoate -> H2O + R 2 Oxo 3 methylpentanoate  (cytosol)

4. Isoleucine dehydrogenase (ILEDHr), EC 1.4.1.20, 1.4.1.9
   H2O + L-Isoleucine + NAD+ <-> H+ + NADH + Ammonium + R 2 Oxo 3 methylpentanoate  (cytosol)
   Genes: WP_081507350.1

5. Histidinol phosphate transaminase (HSTPTr), EC 2.6.1.9
   L-Glutamate + 3-(Imidazol-4-yl)-2-oxopropyl phosphate -> 2-Oxoglutarate + H+ + L-Histidinol phosphate  (cytosol)
   Genes: WP_081506775.1

6. Tryptophanase  L cysteine (TRPAS1), EC 4.4.1.1, 4.4.1.28, 4.4.1.8
   L-Cysteine + H2O -> H+ + Hydrogen sulfide + Ammonium + Pyruvate  (cytosol)
   Genes: WP_081506240.1

7. L methionine R oxide reductase  trdrd (METSR_R1)
   Reduced thioredoxin + L methionine R oxide -> H2O + L-Methionine + Oxidized thioredoxin  (cytosol)
   Genes: WP_008282809.1

8. L methionine R oxide  H2O2 (METSR_R2)
   Hydrogen peroxide + L-Methionine -> H2O + L methionine R oxide  (cytosol)
   Genes: WP_008282809.1

9. L methionine S oxide reductase  H2O2 (METSR_S2)
   Hydrogen peroxide + L-Methionine -> H2O + L Methionine S oxide  (cytosol)
   Genes: WP_081507251.1

10. L methionine S oxide reductase  trdrd (METSR_S1), EC 1.8.4.13, 1.8.4.14
   Reduced thioredoxin + L Methionine S oxide -> H2O + L-Methionine + Oxidized thioredoxin  (cytosol)
   Genes: WP_081507251.1

Genes: WP_008282235.1, WP_081506775.1, WP_081507350.1, WP_008282809.1, WP_081507251.1, WP_008283153.1, WP_081506240.1